Organism: Tatumella morbirosei. Proteins placed by automatic annotation (unreviewed entries).

Member: glucose-6-phosphate isomerase (EC 5.3.1.9). Genes: pgi (HA49_21120, A0A095T0F1)
  alpha-D-glucose 6-phosphate = beta-D-fructose 6-phosphate [RHEA:11816]
Member: triose-phosphate isomerase (EC 5.3.1.1). Genes: HA49_16700 (A0A095T6Q3), tpiA (HA49_01295, A0A095TSW7)
  D-glyceraldehyde 3-phosphate = dihydroxyacetone phosphate [RHEA:18585]
Member: phosphoenolpyruvate carboxykinase (ATP) (EC 4.1.1.49). Genes: pckA (HA49_02780, A0A095UZ03)
  oxaloacetate + ATP = phosphoenolpyruvate + ADP + CO2 [RHEA:18617]

Pathway: gluconeogenesis (carbohydrate biosynthesis) in Tatumella morbirosei.
